L-proline degradation into L-glutamate in Moheibacter sediminis

Class: Amino-acid degradation. Proteins placed by automatic annotation (unreviewed entries).

Sub-pathway: L-glutamate from L-proline
Step 2 of 2: L-glutamate gamma-semialdehyde dehydrogenase (EC 1.2.1.88). Genes: SAMN06296427_103175 (A0A1W1ZSC8)
  L-glutamate 5-semialdehyde + NAD(+) + H2O = L-glutamate + NADH + 2 H(+) [RHEA:30235]
